Organism: Mus musculus (translated from human by orthology)
Modification: phosphorylation

Substrates and sites (the sources may list a subunit or partner of the modifying enzyme):
- Adrb2: Ser355 [PhosphoSite, phosphoELM]; Ser356 [PhosphoSite, phosphoELM]
- Ccr5: Ser338 [HPRD, PhosphoSite, phosphoELM]; Ser344 [HPRD, PhosphoSite, phosphoELM]; Ser351 [HPRD, PhosphoSite, phosphoELM]
- Chrm2: Ser232 [PhosphoSite, phosphoELM]; Ser234 [PhosphoSite, phosphoELM]; Thr271 [PhosphoSite, phosphoELM]; Ser282 [PhosphoSite, phosphoELM]; Ser283 [PhosphoSite, phosphoELM]; Ser286 [PhosphoSite, phosphoELM]; Thr287 [PhosphoSite, phosphoELM]; Ser288 [PhosphoSite, phosphoELM]; Ser290 [PhosphoSite, phosphoELM]; Ser294 [PhosphoSite, phosphoELM]; Thr302 [PhosphoSite, phosphoELM]; Thr307 [PhosphoSite, phosphoELM]; Ser309 [PhosphoSite, phosphoELM]; Thr310 [PhosphoSite, phosphoELM]; Ser311 [PhosphoSite, phosphoELM]
- Eif4e: Ser209 [HPRD, KEA, PhosphoNetworks, PhosphoSite, REACH, RLIMS-P, SIGNOR, Sparser, dbPTM, phosphoELM; PMID 12897141, 9155017, 11463832, 11723111, 7782323, 8662663, 95301551, 9878069, 11154262, 15851026, 16540463, 17724079, 20374746, 20722422, 21734645, 21949767, 22392765, 23550651, 24504069, 25193863, 25403230, 26097864, 26268528, 27050281, 7665584]
- Hnrnpa1: Ser310 [dbPTM; PMID 16111636, 19413330]; Ser311 [dbPTM; PMID 16111636, 19413330]; Ser312 [dbPTM; PMID 16111636, 19413330]
- Mc4r: Thr312 [HPRD, PhosphoSite, phosphoELM]; Ser329 [HPRD, PhosphoSite, phosphoELM]; Ser330 [HPRD, PhosphoSite, phosphoELM]
- Plec: Ser4649 [PhosphoSite, REACH; PMID 23843618]
- Sfpq: Ser8 [PhosphoSite, REACH, dbPTM; PMID 27084935, 17965020]; Ser275 [HPRD, PhosphoSite, REACH, dbPTM, phosphoELM; PMID 27084935, 17965020, 18669648]
- Spry2: Ser111 [PhosphoSite]

Enzyme: Mknk2
Protein name: MAP kinase-interacting serine/threonine-protein kinase 2